Phospholipid biosynthesis in Uruburuella suis 125802

Genome GCF_022870845.1 (Betaproteobacteria); 7 of 8 orthologous groups present.

- PlsC, 1-acyl-sn-glycerol-3-phosphate acyltransferase (COG0204; EC 2.3.1.51): LVJ78_RS03080 (WP_132954692.1, 246 aa), LVJ78_RS04840 (WP_132954097.1, 252 aa), LVJ78_RS05765 (WP_132952294.1, 263 aa), LVJ78_RS08135 (WP_243650330.1, 221 aa), LVJ78_RS10190 (WP_132952836.1, 265 aa)
  a 1-acyl-sn-glycero-3-phosphate + an acyl-CoA = a 1,2-diacyl-sn-glycero-3-phosphate + CoA
- CdsA, CDP-diglyceride synthetase (COG0575; EC 2.7.7.41): LVJ78_RS01435 (WP_132953557.1, 265 aa)
  a 1,2-diacyl-sn-glycero-3-phosphate + CTP + H(+) = a CDP-1,2-diacyl-sn-glycerol + diphosphate
- Cls, Phosphatidylserine/phosphatidylglycerophosphate/cardiolipin synthase (COG1502; EC 2.7.8.8): LVJ78_RS06595 (WP_132952186.1, 504 aa), LVJ78_RS08040 (WP_132953281.1, 483 aa), LVJ78_RS08595 (WP_132954502.1, 493 aa)
  a CDP-1,2-diacyl-sn-glycerol + L-serine = a 1,2-diacyl-sn-glycero-3-phospho-L-serine + CMP + H(+)
- Psd, Phosphatidylserine decarboxylase (COG0688; EC 4.1.1.65): LVJ78_RS07880 (WP_132954301.1, 295 aa)
  a 1,2-diacyl-sn-glycero-3-phospho-L-serine + H(+) = a 1,2-diacyl-sn-glycero-3-phosphoethanolamine + CO2
- PgsA, Phosphatidylglycerophosphate synthase (COG0558; EC 2.7.8.5): LVJ78_RS07775 (WP_132954315.1, 187 aa), LVJ78_RS08125 (WP_132953253.1, 199 aa)
  a CDP-1,2-diacyl-sn-glycerol + sn-glycerol 3-phosphate = a 1,2-diacyl-sn-glycero-3-phospho-(1'-sn-glycero-3'-phosphate) + CMP + H(+)
- PgpA, Phosphatidylglycerophosphatase A (COG1267; EC 3.1.3.27): LVJ78_RS03320 (WP_132954486.1, 162 aa)
  a 1,2-diacyl-sn-glycero-3-phospho-(1'-sn-glycero-3'-phosphate) + H2O = a 1,2-diacyl-sn-glycero-3-phospho-(1'-sn-glycerol) + phosphate
- PgpB, Membrane-associated phospholipid phosphatase (COG0671; EC 3.1.3.27): LVJ78_RS01300 (WP_132953581.1, 215 aa)
  a 1,2-diacyl-sn-glycero-3-phospho-(1'-sn-glycero-3'-phosphate) + H2O = a 1,2-diacyl-sn-glycero-3-phospho-(1'-sn-glycerol) + phosphate
Not found in this genome: PlsB (COG2937)
